# Adipocytokine signaling pathway - Malurus melanocephalus (red-backed fairy wren)
KEGG pathway mmea04920
Organism: Malurus melanocephalus (red-backed fairy wren) (Eukaryotes > Animals > Birds > Passeriformes)
Projected from a reference pathway through KEGG orthologs, so not all of it need apply to this organism.
Class: Organismal Systems > Endocrine system

Increased adipocyte volume and number are positively correlated with leptin production, and negatively correlated with production of adiponectin. Leptin is an important regulator of energy intake and metabolic rate primarily by acting at hypothalamic nuclei. Leptin exerts its anorectic effects by modulating the levels of neuropeptides such as NPY, AGRP, and alpha-MSH. This leptin action is through the JAK kinase, STAT3 phosphorylation, and nuclear transcriptional effect. Adiponectin lowers plasma glucose and FFAs. These effects are partly accounted for by adiponectin-induced AMPK activation, which in turn stimulates skeletal muscle fatty acid oxidation and glucose uptake. Furthermore, activation of AMPK by adiponectin suppresses endogenous glucose production, concomitantly with inhibition of PEPCK and G6Pase expression. The proinflammatory cytokine TNFalpha has been implicated as a link between obesity and insulin resistance. TNFalpha interferes with early steps of insulin signaling. Several data have shown that TNFalpha inhibits IRS1 tyrosine phosphorylation by promoting its serine phosphorylation. Among the serine/threonine kinases activated by TNFalpha, JNK, mTOR and IKK have been shown to be involved in this phosphorylation.

Interactions and regulation (reference wiring, genes placed by orthology):
  130588477 [TNF] activates TNFRSF1A and TNFRSF1B.
  TNFRSF1A activates TRADD.
  TRADD activates TRAF2.
  TRAF2 indirectly activates MTOR, MAPK8/MAPK10/MAPK9 and IKBKB/130582408 [IKBKA].
  MTOR inhibits IRS1/IRS2/130573325 [IRS2].
  IKBKB/130582408 [IKBKA] phosphorylates NFKBIA/NFKBIE/130586520 [NFKBIB].
  IKBKB/130582408 [IKBKA] inhibits IRS1/IRS2/130573325 [IRS2] by phosphorylation.
  MAPK8/MAPK10/MAPK9 inhibits IRS1/IRS2/130573325 [IRS2] by phosphorylation.
  TNFRSF1B activates TRAF2.
  NFKB1 dissociates from NFKBIA/NFKBIE/130586520 [NFKBIB].
  NFKB1 induces expression of SOCS3.
  SOCS3 inhibits IRS1/IRS2/130573325 [IRS2], LEPR and JAK2.
  LEPR activates JAK2.
  LEPR indirectly activates PPARA and STK11.
  JAK2 activates STAT3 and PTPN11 by phosphorylation.
  STAT3 induces expression of SOCS3 and CPT1A.
  STAT3 represses expression of PPARGC1A, AGRP and NPY.
  CPT1A is linked to ACSL3 group (ACSL3, ACSL1, ACSL5, ACSL6, ACSL4, ACSBG1, ACSBG2) via Acyl-CoA.
  ACSL3 group is linked to Fatty acid (relation type not given).
  PPARA induces expression of CPT1A.
  PPARA is linked to Long-chain fatty acid (relation type not given).
  STK11 activates PRKAA1 group (PRKAA1, PRKAA2, PRKAB2, PRKAB1, PRKAG2, PRKAG1, PRKAG3) by phosphorylation.
  PRKAA1 group indirectly activates SLC2A1.
  PRKAA1 group indirectly inhibits PCK1 and G6PC1/G6PC2.
  PRKAA1 group inhibits ACACB by phosphorylation.
  ACACB is linked to CPT1A via Malonyl-CoA.
  PRKCQ activates IKBKB/130582408 [IKBKA] and MAPK8/MAPK10/MAPK9.
  PRKCQ is linked to Diacylglycerol (relation type not given).
  AKT3/AKT1/130587587 [AKT] is linked to N-Acylsphingosine (relation type not given).
  ADIPOQ activates ADIPOR2/ADIPOR1.
  ADIPOR2/ADIPOR1 indirectly activates PPARA.
  ADIPOR2/ADIPOR1 binds APPL1.
  Calcium cation activates CAMKK2.
  CAMKK2 activates PRKAA1 group by phosphorylation.
  RXRA/130583558 [RXRG] is linked to 9-cis-Retinoic acid (relation type not given).

Genes:
  130588477: tumor necrosis factor-like [K03156]
  TNFRSF1A (130585550): tumor necrosis factor receptor superfamily member 1A [K03158]
  TRADD (130572707): tumor necrosis factor receptor type 1-associated DEATH domain protein [K03171]
  TNFRSF1B (130583471): LOW QUALITY PROTEIN: tumor necrosis factor receptor superfamily member 1B [K05141]
  TRAF2 (130584583): TNF receptor-associated factor 2 isoform X1 [K03173; EC 2.3.2.27]
  MTOR (130583073): serine/threonine-protein kinase mTOR isoform X1 [K07203; EC 2.7.11.1]
  MAPK8 (130576378): mitogen-activated protein kinase 8 isoform X1 [K04440; EC 2.7.11.24]
  MAPK10 (130581501): mitogen-activated protein kinase 10 isoform X1 [K04440; EC 2.7.11.24]
  MAPK9 (130577953): mitogen-activated protein kinase 9 [K04440; EC 2.7.11.24]
  130582408: inhibitor of nuclear factor kappa-B kinase subunit alpha [K04467; EC 2.7.11.10]
  IKBKB (130584481): inhibitor of nuclear factor kappa-B kinase subunit beta isoform X1 [K07209; EC 2.7.11.10]
  NFKBIA (130573545): NF-kappa-B inhibitor alpha [K04734]
  130586520: NF-kappa-B inhibitor beta-like [K02581]
  NFKBIE (130576263): NF-kappa-B inhibitor epsilon isoform X1 [K05872]
  NFKB1 (130584261): nuclear factor NF-kappa-B p105 subunit [K02580]
  SOCS3 (130582009): suppressor of cytokine signaling 3 [K04696]
  IRS1 (130573986): insulin receptor substrate 1 [K16172]
  IRS2 (130588974): insulin receptor substrate 2 isoform X1 [K07187]
  130573325: insulin receptor substrate 2-A-like [K07187]
  130587587: RAC-beta serine/threonine-protein kinase-like [K04456; EC 2.7.11.1]
  AKT3 (130588807): RAC-gamma serine/threonine-protein kinase [K04456; EC 2.7.11.1]
  AKT1 (130584616): RAC-alpha serine/threonine-protein kinase [K04456; EC 2.7.11.1]
  ACSL3 (130585397): fatty acid CoA ligase Acsl3 [K01897; EC 6.2.1.3]
  ACSL1 (130575945): long-chain-fatty-acid--CoA ligase 1 [K01897; EC 6.2.1.3]
  ACSL5 (130582098): long-chain-fatty-acid--CoA ligase 5 [K01897; EC 6.2.1.3]
  ACSL6 (130583962): long-chain-fatty-acid--CoA ligase 6 isoform X1 [K01897; EC 6.2.1.3]
  ACSL4 (130578944): long-chain-fatty-acid--CoA ligase 4 isoform X1 [K01897; EC 6.2.1.3]
  ACSBG1 (130575041): long-chain-fatty-acid--CoA ligase ACSBG1 isoform X1 [K15013; EC 6.2.1.3]
  ACSBG2 (130585352): long-chain-fatty-acid--CoA ligase ACSBG2 isoform X1 [K15013; EC 6.2.1.3]
  PRKCQ (130579677): protein kinase C theta type [K18052; EC 2.7.11.13]
  LEPR (130585455): LOW QUALITY PROTEIN: leptin receptor [K05062]
  JAK2 (130581802): tyrosine-protein kinase JAK2 [K04447; EC 2.7.10.2]
  STAT3 (130581462): signal transducer and activator of transcription 3 isoform X1 [K04692]
  AGRP (130579578): agouti-related protein [K05231]
  NPY (130573193): pro-neuropeptide Y isoform X1 [K05232]
  PPARGC1A (130572991): peroxisome proliferator-activated receptor gamma coactivator 1-alpha [K07202]
  PCK1 (130580850): phosphoenolpyruvate carboxykinase, cytosolic [GTP] isoform X1 [K01596; EC 4.1.1.32]
  G6PC1 (130581443): glucose-6-phosphatase catalytic subunit 1 [K01084; EC 3.1.3.9]
  G6PC2 (130576802): glucose-6-phosphatase 2 isoform X1 [K01084; EC 3.1.3.9]
  PTPN11 (130580510): tyrosine-protein phosphatase non-receptor type 11 [K07293; EC 3.1.3.48]
  PPARA (130577835): peroxisome proliferator-activated receptor alpha [K07294]
  RXRA (130576684): retinoic acid receptor RXR-alpha [K08524]
  130583558: retinoic acid receptor RXR-gamma-like [K08526]
  ADIPOQ (130580161): adiponectin [K07296]
  ADIPOR2 (130588988): adiponectin receptor protein 2 isoform X1 [K07297]
  ADIPOR1 (130578329): adiponectin receptor protein 1 [K07297]
  APPL1 (130577812): LOW QUALITY PROTEIN: DCC-interacting protein 13-alpha [K08733]
  STK11 (130580188): serine/threonine-protein kinase STK11 [K07298; EC 2.7.11.1]
  CAMKK2 (130580334): calcium/calmodulin-dependent protein kinase kinase 2 [K07359; EC 2.7.11.17]
  PRKAA1 (130572789): LOW QUALITY PROTEIN: 5'-AMP-activated protein kinase catalytic subunit alpha-1 [K07198; EC 2.7.11.31]
  PRKAA2 (130585137): 5'-AMP-activated protein kinase catalytic subunit alpha-2 isoform X1 [K07198; EC 2.7.11.31]
  PRKAB2 (130577442): 5'-AMP-activated protein kinase subunit beta-2 isoform X1 [K07199]
  PRKAB1 (130578263): 5'-AMP-activated protein kinase subunit beta-1 [K07199]
  PRKAG2 (130573150): 5'-AMP-activated protein kinase subunit gamma-2 isoform X1 [K07200]
  PRKAG1 (130584149): 5'-AMP-activated protein kinase subunit gamma-1 [K07200]
  PRKAG3 (130574381): LOW QUALITY PROTEIN: 5'-AMP-activated protein kinase subunit gamma-3 [K07200]
  ACACB (130580515): acetyl-CoA carboxylase 2 [K01946; EC 6.4.1.2, 6.3.4.14, 2.1.3.15]
  CPT1A (130576660): carnitine O-palmitoyltransferase 1, liver isoform [K08765; EC 2.3.1.21]
  SLC2A1 (130585901): solute carrier family 2, facilitated glucose transporter member 1 isoform X1 [K07299]

Compounds on the reference map, across all species:
Acyl-CoA; Calcium cation; Malonyl-CoA; Fatty acid; Diacylglycerol; N-Acylsphingosine; Long-chain fatty acid; 9-cis-Retinoic acid

Related pathways:
  MAPK signaling pathway; Insulin signaling pathway
